One subsystem of EMBL GEMs Bacillus soli NBRC 102451, a genome-scale metabolic model of Bacillus soli NBRC 102451: 4 reactions and 9 genes.
The model file names no subsystems; reactions are grouped by the subsystem or pathway that their identifiers have in BiGG, VMH, KEGG or MetaCyc, so a group may be only a fragment of its pathway.

1. FMN reductase  NADPH dependent
   FMN + H+ + NADPH → NADP+ + Flavin mononucleotide reduced  (cytosol)
   Genes: WP_066063180.1

2. Menaquinol oxidase  71 protons
   2 H+ [cytosol] + 0.5 O2 [cytosol] + Menaquinol 7 [cytosol] → H2O [cytosol] + 2 H+ [extracellular space] + Menaquinone 7 [cytosol]
   Genes: WP_066073256.1 and WP_066073259.1

3. NADH dehydrogenase  Menaquinone 7  no proton
   H+ + NADH + Menaquinone 7 → NAD+ + Menaquinol 7  (cytosol)
   Genes: WP_066065879.1 or WP_066065906.1

4. Menauinol oxidase  72 protons
   4 H+ [cytosol] + 0.5 O2 [cytosol] + Menaquinol 7 [cytosol] → H2O [cytosol] + 4 H+ [extracellular space] + Menaquinone 7 [cytosol]
   Genes: WP_066064731.1 and WP_066064735.1 and WP_066064738.1 and WP_066064741.1

Genes: WP_066073256.1, WP_066073259.1, WP_066064731.1, WP_066064735.1, WP_066064738.1, WP_066064741.1, WP_066063180.1, WP_066065879.1, WP_066065906.1

Subsystem: Membrane bioenergetics